UDP-α-D-glucose biosynthesis I

Organism: Zea mays CML333
Source: MaizeGDB_E2P2_CML333 E2P2 pathway table (computationally predicted pathway/genome database)

Identifier: PWY-7343
Synonyms: UDP-D-glucose biosynthesis
Pathway class: UDP-sugar Biosynthesis
Part of: sucrose biosynthesis I (from photosynthesis)
Evidence in the reference record: experimental

Summary (from the reference record of this pathway):
D-glucose is an extremely abundant monosaccharide that is used as an energy source in most organisms, from bacteria to humans. In humans D-glucose is the key source of energy, through aerobic respiration, but other organisms can also metabolize glucose by anaerobic respiration and fermentation. D-Glucose is also used as a precursor for the synthesis of several important substances, such as cellulose and chitin. Many organisms store glucose as an energy and carbon reserve in the form of polymers such as starch and glycogen. In addition, D-glucose is often added onto certain proteins and lipids through glycosylation, which is often critical for their functioning. The form of D-glucose used in biosynthesis is the activated sugar-nucleotide form, and usually the UDP-derived form UDP-α-D-glucose. This common activated form of glucose participates in a variety of enzymatic reactions in the cell, including the synthesis of many polysaccharaides (such as glycogen, starch, laminarin and cellulose), disaccharides (such as sucrose and α,α-trehalose) and a very large number of β-glucosides. It is also the starting molecule for the synthesis of many modified sugars that participate in the synthesis of surface polysaccharides such as the O-antigens of Gram-negative bacteria and the S-layer of Gram-positive bacteria (see superpathway of UDP-glucose-derived O-antigen building blocks biosynthesis). UDP-α-D-glucose can be converted by the enzyme EC 5.1.3.2, UDP-glucose 4-epimerase into UDP-α-D-galactose, which is a precursor for many polysaccharides on its own. It has been suggested that UDP-D-glucose can also act as an extracellular signaling molecule [PMID 12695547].

Reaction steps:
1. D-glucopyranose 6-phosphate <=> α-D-glucopyranose 1-phosphate (EC 5.4.2.2; PHOSPHOGLUCMUT-RXN)
   enzyme: phosphoglucomutase (alpha-D-glucose-1,6-bisphosphate-dependent), encoded by Zm00026ab055230, Zm00026ab160780, Zm00026ab218510, Zm00026ab262180, Zm00026ab277670, Zm00026ab277690, Zm00026ab309610, Zm00026ab312340
2. α-D-glucopyranose 1-phosphate + UTP + H+ <=> UDP-α-D-glucose + diphosphate (EC 2.7.7.64, 2.7.7.9; GLUC1PURIDYLTRANS-RXN)
   enzyme: UTP-monosaccharide-1-phosphate uridylyltransferase, encoded by Zm00026ab177470, Zm00026ab229450, Zm00026ab276120, Zm00026ab288460

Genes (12): Zm00026ab055230, Zm00026ab160780, Zm00026ab218510, Zm00026ab262180, Zm00026ab277670, Zm00026ab277690, Zm00026ab309610, Zm00026ab312340, Zm00026ab177470, Zm00026ab229450, Zm00026ab276120, Zm00026ab288460
